# Carbon fixation in photosynthetic organisms - Solidesulfovibrio magneticus
KEGG pathway dma00710
Organism: Solidesulfovibrio magneticus (Prokaryotes > Bacteria > Thermodesulfobacteriota > Solidesulfovibrio)
Genes are placed on KEGG's reference pathway by orthology. The organism may not use every step.
Class: Metabolism > Energy metabolism

[Reductive pentose phosphate cycle (Calvin cycle) (module M00165, partly present)]
Step 1: CO2 + D-Ribulose 1,5-bisphosphate => 3-Phospho-D-glycerate. Reaction R00024. No gene is listed for this step.
Step 2: 3-Phospho-D-glycerate => 3-Phospho-D-glyceroyl phosphate. ATP + 3-Phospho-D-glycerate <=> ADP + 3-Phospho-D-glyceroyl phosphate (R01512, EC 2.7.2.3). Catalysed by phosphoglycerate kinase: pgk (DMR_18310).
Step 3: 3-Phospho-D-glyceroyl phosphate => D-Glyceraldehyde 3-phosphate. D-Glyceraldehyde 3-phosphate + Orthophosphate + NAD+ <=> 3-Phospho-D-glyceroyl phosphate + NADH + H+ (R01061, EC 1.2.1.12). Catalysed by glyceraldehyde 3-phosphate dehydrogenase (phosphorylating): gap (DMR_19210), gap (DMR_28790).
Step 4: D-Glyceraldehyde 3-phosphate <=> Glycerone phosphate (R01015, EC 5.3.1.1). Catalysed by triosephosphate isomerase (TIM): tpiA (DMR_18320).
Step 5: D-Glyceraldehyde 3-phosphate + Glycerone phosphate => D-Fructose 1,6-bisphosphate. D-Fructose 1,6-bisphosphate <=> Glycerone phosphate + D-Glyceraldehyde 3-phosphate (R01068, EC 4.1.2.13). Catalysed by fructose-bisphosphate aldolase, class II: DMR_45520; fructose-bisphosphate aldolase, class I: DMR_06140, fbaB (DMR_42330).
Step 6: D-Fructose 1,6-bisphosphate => D-Fructose 6-phosphate. D-Fructose 1,6-bisphosphate + H2O <=> D-Fructose 6-phosphate + Orthophosphate (R00762, EC 3.1.3.11). Catalysed by fructose-1,6-bisphosphatase II: glpX (DMR_21070); fructose-1,6-bisphosphatase I: fbp (DMR_21630).
Step 7: D-Fructose 6-phosphate + D-Glyceraldehyde 3-phosphate <=> D-Erythrose 4-phosphate + D-Xylulose 5-phosphate (R01067, EC 2.2.1.1). Catalysed by transketolase: tkt (DMR_21080).
Step 8: D-Erythrose 4-phosphate + Glycerone phosphate => Sedoheptulose 1,7-bisphosphate. Sedoheptulose 1,7-bisphosphate <=> Glycerone phosphate + D-Erythrose 4-phosphate (R01829, EC 4.1.2.13). Catalysed by fructose-bisphosphate aldolase, class II: DMR_45520; fructose-bisphosphate aldolase, class I: DMR_06140, fbaB.
Step 9: From the product of step 7: D-Erythrose 4-phosphate + D-Fructose 6-phosphate => Sedoheptulose 7-phosphate + D-Glyceraldehyde 3-phosphate. Sedoheptulose 7-phosphate + D-Glyceraldehyde 3-phosphate <=> D-Erythrose 4-phosphate + D-Fructose 6-phosphate (R08575, EC 2.2.1.2). Catalysed by transaldolase: DMR_44980.
Step 10: From the product of step 8: Sedoheptulose 1,7-bisphosphate => Sedoheptulose 7-phosphate. Reaction R01845. No gene is listed for this step.
Step 11: Sedoheptulose 7-phosphate + D-Glyceraldehyde 3-phosphate <=> D-Ribose 5-phosphate + D-Xylulose 5-phosphate (R01641, EC 2.2.1.1). Catalysed by transketolase: tkt.
Step 12: D-Ribose 5-phosphate <=> D-Ribulose 5-phosphate (R01056, EC 5.3.1.6). Catalysed by ribose 5-phosphate isomerase A: rpiA (DMR_44990); ribose 5-phosphate isomerase B: rpiB (DMR_21090).
Step 13: From the product of step 11: D-Xylulose 5-phosphate => D-Ribulose 5-phosphate. D-Ribulose 5-phosphate <=> D-Xylulose 5-phosphate (R01529, EC 5.1.3.1). Catalysed by ribulose-phosphate 3-epimerase: rpe (DMR_38890).
Step 14: D-Ribulose 5-phosphate => D-Ribulose 1,5-bisphosphate. Reaction R01523. No gene is listed for this step.

[Further reactions]
  Oxaloacetate => Phosphoenolpyruvate. ATP + Oxaloacetate <=> ADP + Phosphoenolpyruvate + CO2 (R00341, EC 4.1.1.49). Catalysed by phosphoenolpyruvate carboxykinase (ATP): DMR_26700.
  (S)-Malate <=> Pyruvate + CO2. (S)-Malate + NADP+ <=> Pyruvate + CO2 + NADPH + H+ (R00216, EC 1.1.1.40). Catalysed by malate dehydrogenase (oxaloacetate-decarboxylating)(NADP+): DMR_34340.
